MapMan bin: Cellular respiration > oxidative phosphorylation > alternative NAD(P)H dehydrogenase activities > mitochondrial uncoupling protein (PUMP)
Species: Schrenkiella parvula
Database: MapMan bin assignment (PLAZA 5.0)
Identifier: 2.4.2.3
Parent bin: Cellular respiration > oxidative phosphorylation > alternative NAD(P)H dehydrogenase activities

Genes assigned to this bin (2):
- Sp5g08280
- Sp6g20670
